Pathway: Terpenoid backbone biosynthesis - Halomonas aestuarii
KEGG pathway hsi00900
Organism: Halomonas aestuarii (Prokaryotes > Bacteria > other Gammaproteobacteria > Halomonas)
The steps and any description are KEGG's general ones. This genome's genes are matched to them by orthology.
Class: Metabolism > Metabolism of terpenoids and polyketides

[C5 isoprenoid biosynthesis, non-mevalonate pathway (module M00096, partly present)]
1) D-Glyceraldehyde 3-phosphate + Pyruvate <=> 1-Deoxy-D-xylulose 5-phosphate. Pyruvate + D-Glyceraldehyde 3-phosphate <=> 1-Deoxy-D-xylulose 5-phosphate + CO2 (R05636, EC 2.2.1.7). Catalysed by 1-deoxy-D-xylulose-5-phosphate synthase: BOX17_08165.
2) 1-Deoxy-D-xylulose 5-phosphate => 2-C-Methyl-D-erythritol 4-phosphate. 2-C-Methyl-D-erythritol 4-phosphate + NADP+ <=> 1-Deoxy-D-xylulose 5-phosphate + NADPH + H+ (R05688, EC 1.1.1.267). Catalysed by 1-deoxy-D-xylulose-5-phosphate reductoisomerase: BOX17_09970.
3) 2-C-Methyl-D-erythritol 4-phosphate => 4-(Cytidine 5'-diphospho)-2-C-methyl-D-erythritol. 2-C-Methyl-D-erythritol 4-phosphate + CTP <=> 4-(Cytidine 5'-diphospho)-2-C-methyl-D-erythritol + Diphosphate (R05633, EC 2.7.7.60). Catalysed by 2-C-methyl-D-erythritol 4-phosphate cytidylyltransferase: BOX17_03815.
4) 4-(Cytidine 5'-diphospho)-2-C-methyl-D-erythritol => 2-Phospho-4-(cytidine 5'-diphospho)-2-C-methyl-D-erythritol. 4-(Cytidine 5'-diphospho)-2-C-methyl-D-erythritol + ATP <=> 2-Phospho-4-(cytidine 5'-diphospho)-2-C-methyl-D-erythritol + ADP (R05634, EC 2.7.1.148). Catalysed by 4-diphosphocytidyl-2-C-methyl-D-erythritol kinase: BOX17_02190.
5) 2-Phospho-4-(cytidine 5'-diphospho)-2-C-methyl-D-erythritol => 2-C-Methyl-D-erythritol 2,4-cyclodiphosphate. 2-Phospho-4-(cytidine 5'-diphospho)-2-C-methyl-D-erythritol <=> 2-C-Methyl-D-erythritol 2,4-cyclodiphosphate + CMP (R05637, EC 4.6.1.12). Catalysed by 2-C-methyl-D-erythritol 2,4-cyclodiphosphate synthase: BOX17_03810.
6) 2-C-Methyl-D-erythritol 2,4-cyclodiphosphate => 1-Hydroxy-2-methyl-2-butenyl 4-diphosphate. 2-C-Methyl-D-erythritol 2,4-cyclodiphosphate + 2 Reduced ferredoxin <=> 1-Hydroxy-2-methyl-2-butenyl 4-diphosphate + H2O + 2 Oxidized ferredoxin (R08689, EC 1.17.7.1). Catalysed by (E)-4-hydroxy-3-methylbut-2-enyl-diphosphate synthase: BOX17_05380. Alternatively: 1-Hydroxy-2-methyl-2-butenyl 4-diphosphate + H2O + Oxidized flavodoxin <=> 2-C-Methyl-D-erythritol 2,4-cyclodiphosphate + Reduced flavodoxin (R10859, EC 1.17.7.3). Catalysed by (E)-4-hydroxy-3-methylbut-2-enyl-diphosphate synthase: BOX17_05380.
7) 1-Hydroxy-2-methyl-2-butenyl 4-diphosphate => Isopentenyl diphosphate. 1-Hydroxy-2-methyl-2-butenyl 4-diphosphate + 2 Reduced ferredoxin + 2 H+ <=> Isopentenyl diphosphate + 2 Oxidized ferredoxin + H2O (R05884, EC 1.17.7.4). Catalysed by 4-hydroxy-3-methylbut-2-en-1-yl diphosphate reductase: BOX17_09395.
8) Isopentenyl diphosphate <=> Dimethylallyl diphosphate. Reaction R01123. No gene is listed for this step.

[C10-C20 isoprenoid biosynthesis, bacteria (module M00364, partly present)]
1) Dimethylallyl diphosphate + Isopentenyl diphosphate => Geranyl diphosphate. Dimethylallyl diphosphate + Isopentenyl diphosphate <=> Diphosphate + Geranyl diphosphate (R01658, EC 2.5.1.1). Catalysed by geranylgeranyl diphosphate synthase, type II: BOX17_08160.
2) Geranyl diphosphate + Isopentenyl diphosphate => trans,trans-Farnesyl diphosphate. Geranyl diphosphate + Isopentenyl diphosphate <=> Diphosphate + trans,trans-Farnesyl diphosphate (R02003, EC 2.5.1.10). Catalysed by geranylgeranyl diphosphate synthase, type II: BOX17_08160.
3) trans,trans-Farnesyl diphosphate + Isopentenyl diphosphate => Geranylgeranyl diphosphate. trans,trans-Farnesyl diphosphate + Isopentenyl diphosphate <=> Diphosphate + Geranylgeranyl diphosphate (R02061, EC 2.5.1.29). Catalysed by geranylgeranyl diphosphate synthase, type II: BOX17_08160.

[Further reactions]
* Acetyl-CoA <=> Acetoacetyl-CoA. 2 Acetyl-CoA <=> CoA + Acetoacetyl-CoA (R00238, EC 2.3.1.9). Catalysed by acetyl-CoA C-acetyltransferase: BOX17_13505, BOX17_08680, BOX17_13470.
* trans-Anhydromevalonate 5-phosphate => Isopentenyl phosphate. trans-Anhydromevalonate 5-phosphate <=> Isopentenyl phosphate + CO2 (R12895, EC 4.1.1.126). Catalysed by flavin prenyltransferase: BOX17_13810.
* 1-Hydroxy-2-methyl-2-butenyl 4-diphosphate => Dimethylallyl diphosphate. Dimethylallyl diphosphate + 2 Oxidized ferredoxin + H2O <=> 1-Hydroxy-2-methyl-2-butenyl 4-diphosphate + 2 Reduced ferredoxin + 2 H+ (R08210, EC 1.17.7.4). Catalysed by 4-hydroxy-3-methylbut-2-en-1-yl diphosphate reductase: BOX17_09395.
* trans,trans-Farnesyl diphosphate => di-trans,poly-cis-Undecaprenyl diphosphate. trans,trans-Farnesyl diphosphate + 8 Isopentenyl diphosphate <=> di-trans,poly-cis-Undecaprenyl diphosphate + 8 Diphosphate (R06447, EC 2.5.1.31). Catalysed by undecaprenyl diphosphate synthase: BOX17_09960.
* trans,trans-Farnesyl diphosphate => all-trans-Octaprenyl diphosphate. trans,trans-Farnesyl diphosphate + 5 Isopentenyl diphosphate <=> all-trans-Octaprenyl diphosphate + 5 Diphosphate (R09248, EC 2.5.1.90). Catalysed by octaprenyl-diphosphate synthase: BOX17_09340.
